Arginine biosynthesis II (acetyl cycle)

Organism: Brassica oleracea
Source: Plant Reactome R-BOL-1119622; GO: obsolete L-arginine biosynthetic process via ornithine (GO:0042450)

Inferred computationally, by protein orthology, from the curated rice pathway; names of forms and residue numbers follow that pathway's proteins.

Parent pathway: Amino acid biosynthesis

Steps, following the curated links (steps without a link are placed after those that make their inputs):

(1) L-Glu converts to NAcGlu
Equation: L-Glu + Ac-CoA => NAcGlu + CoA-SH
Compartment: plastid stroma
Enzyme or catalyst: Homologues of Aminoacid-N-acetyltransferase, L-glutamate N-acetyltransferase activity, acting on acetyl-CoA as donor (EC 2.3.1.1)
Where:
  L-Glu = L-glutamate(1-)
  Ac-CoA = acetyl-CoA(4-)
  NAcGlu = N-acetyl-L-glutamic acid
  CoA-SH = coenzyme A(4-)
  Homologues of Aminoacid-N-acetyltransferase = any of LOC106307016, LOC106313218
Next: step 2

(2) Conversion of NAcGlu to N-acetylglutamyl phosphate
Equation: NAcGlu + ATP => N-acetylglutamyl-phosphate + ADP
Compartment: plastid stroma
Enzyme or catalyst: Homologues of acetylglutamate kinase, acetylglutamate kinase activity (EC 2.7.2.8)
Where:
  N-acetylglutamyl-phosphate = N-acetyl-L-gamma-glutamyl phosphate
  Homologues of acetylglutamate kinase = any of LOC106307631, LOC106337426
Next: step 3

(3) Conversion of N-acetylglutamyl phosphate to N-acetyl-L-glutamate-5-semialdehyde
Equation: N-acetylglutamyl-phosphate + NADPH => N-acetyl-L-glutamate 5-semialdehyde + NADP+ + Pi
Compartment: plastid stroma
Enzyme or catalyst: Homologues of N-acetyl-gamma-glutamyl-phosphate reductase, N-acetyl-gamma-glutamyl-phosphate reductase (NADP+) activity (EC 1.2.1.38)
Where:
  N-acetyl-L-glutamate 5-semialdehyde = 2-acetamido-5-oxopentanoic acid
  Homologues of N-acetyl-gamma-glutamyl-phosphate reductase = any of LOC106316264, LOC106320081
Next: step 4

(4) Conversion of L-Glu to N-acetyl-L-ornithine
Equation: L-Glu + N-acetyl-L-glutamate 5-semialdehyde => N-acetyl-L-ornithine + 2OG
Compartment: plastid stroma
Enzyme or catalyst: LOC106321389, aspartate-semialdehyde dehydrogenase (NADP+) activity (EC 1.2.1.11)
Where:
  N-acetyl-L-ornithine = N(2)-acetyl-L-ornithine
  2OG = 2-oxoglutarate(2-)
Next: step 5
Leads on, in another pathway, to: Synthesis of L-Ornithine catalyzed by deacetylase (in Arginine biosynthesis)

(5) Synthesis of L-Ornithine catalyzed by acetyltransferase
Equation: N-acetyl-L-ornithine + L-Glu => L-Orn + NAcGlu
Compartment: plastid stroma
Enzyme or catalyst: Homologues of Glutamate-N-acetyltransferase, L-glutamate N-acetyltransferase activity, acting on acetyl-L-ornithine as donor (EC 2.3.1.35)
Where:
  L-Orn = L-ornithinium(1+)
  Homologues of Glutamate-N-acetyltransferase = any of LOC106342767, LOC106342469
Next: step 6
Leads on, in another pathway, to: ornithine carbamoyltransferase (in Proline biosynthesis V (from arginine)); Conversion of L-Ornithine to L-citrulline (in Arginine biosynthesis); ornithine carbamoyltransferase (L-ornithine to L-citrulline) (in Citrulline biosynthesis)

(6) Ornithine carbamoyltransferase
Equation: L-Orn + CAP => L-Cit + Pi
Compartment: plastid stroma
Where:
  CAP = carbamoyl phosphate
  L-Cit = L-citrulline zwitterion

(7) Conversion of L-citrulline to L-argininosuccinate
Equation: L-Asp + L-Cit + ATP => N-(L-Arginino)succinate + PPi + adenosine 5'-monophosphate
Compartment: plastid stroma
Enzyme or catalyst: Homologues of argininosuccinate synthase, argininosuccinate synthase activity (EC 6.3.4.5)
Where:
  L-Asp = L-aspartate(1-)
  N-(L-Arginino)succinate = (N(omega)-L-arginino)succinate(1-)
  Homologues of argininosuccinate synthase = any of LOC106301519, LOC106309536
Follows, from another pathway: Conversion of L-Ornithine to L-citrulline (in Arginine biosynthesis)

Members (11): LOC106301519, LOC106307016, LOC106307631, LOC106309536, LOC106313218, LOC106316264, LOC106320081, LOC106321389, LOC106337426, LOC106342469, LOC106342767